# Two-component system - Lysobacter enzymogenes M497-1
KEGG pathway lem02020
Organism: Lysobacter enzymogenes M497-1 (Prokaryotes > Bacteria > other Gammaproteobacteria > Lysobacter)
Genes are placed on KEGG's reference pathway by orthology. The organism may not use every step.
Class: Environmental Information Processing > Signal transduction

Two-component signal transduction systems enable bacteria to sense, respond, and adapt to changes in their environment or in their intracellular state. Each two-component system consists of a sensor protein-histidine kinase (HK) and a response regulator (RR). In the prototypical two-component pathway, the sensor HK phosphorylates its own conserved His residue in response to a signal(s) in the environment. Subsequently, the phosphoryl group of HK is transferred onto a specific Asp residue on the RR. The activated RR can then effect changes in cellular physiology, often by regulating gene expression. Two-component pathways thus often enable cells to sense and respond to stimuli by inducing changes in transcription.

Interactions and regulation (reference wiring, genes placed by orthology):
* Orthophosphate is linked to phoR (relation type not given).
* phoR activates mtrA by phosphorylation.
* mtrA induces expression of LEN_0817 [ALP]/LEN_3513 [ALP].
* Magnesium cation is linked to LEN_0876 [phoQ] (relation type not given).
* LEN_0876 [phoQ] activates phoP by phosphorylation.
* Polymyxin B is linked to LEN_0876 [phoQ] (relation type not given).
* creC activates creB by phosphorylation.
* Copper is linked to cusS (relation type not given).
* cusS activates cusR by phosphorylation.
* Potassium cation activates kdpD.
* kdpD activates kdpE by phosphorylation.
* kdpE induces expression of kdpA, kdpB and kdpC.
* LEN_1617 [desK] activates desR by phosphorylation.
* LEN_0500 [tctE]/LEN_1174 [tctE] activates LEN_0499 [tctD]/LEN_1175 [tctD] by phosphorylation.
* glnD activates glnK.
* glnK activates glnL.
* glnL activates glnG by phosphorylation.
* glnG induces expression of glnA/LEN_4830 [glnA].
* Nitrogen is linked to glnL (relation type not given).
* pilS activates the complex of pilR + rpoN by phosphorylation.
* The complex of pilR + rpoN induces expression of LEN_1087 [pilA] group (LEN_1087 [pilA], LEN_1088 [pilA], LEN_1089 [pilA], LEN_4493 [pilA]).
* The complex of pilJ + LEN_1202 [chpA] + pilI activates pilG and LEN_1199 [pilH]/LEN_2296 [pilH] by phosphorylation.
* The complex of LEN_1207 [cheA] + LEN_2151 [mcp] activates LEN_1208 [cheY] by phosphorylation.
* The complex of wspA + wspB/wspD + wspE activates LEN_3901 [wspR] and wspF by phosphorylation.
* wspF inhibits wspA by demethylation.
* LEN_3901 [wspR] is linked to 3',5'-Cyclic diGMP (relation type not given).
* LEN_1202 [chpA] activates LEN_1203 [chpB] by phosphorylation.
* LEN_1203 [chpB] inhibits pilJ by demethylation.
* wspC activates wspA by methylation.
* algZ/LEN_3810 [algZ] activates algR by phosphorylation.
* cis-11-Methyl-2-dodecenoic acid/12-Methyltetradecanoic acid is linked to LEN_2758 [rpfC] (relation type not given).
* LEN_2758 [rpfC] activates LEN_2759 [rpfG] by phosphorylation.
* LEN_2758 [rpfC] dissociates from LEN_2757 [rpfF].
* LEN_2759 [rpfG] acts indirectly on rpoN.
* regB/LEN_2847 [regB] activates LEN_2683 [regA]/LEN_2846 [regA]/LEN_4820 [regA] by phosphorylation.
* LEN_2683 [regA]/LEN_2846 [regA]/LEN_4820 [regA] induces expression of LEN_1154 [CYC], petA, petB, petC, cydA/LEN_4565 [cydA], cydB/LEN_4564 [cydB] and LEN_4300 [cydX].

Genes:
* phoR (LEN_3318): two-component system, OmpR family, phosphate regulon sensor histidine kinase PhoR [K07636; EC 2.7.13.3]
* mtrA (LEN_3317): two-component system response regulator [K07657]
* LEN_0817: alkaline phosphatase [K01077; EC 3.1.3.1]
* LEN_3513: alkaline phosphatase [K01077; EC 3.1.3.1]
* phoD (LEN_2674): conserved hypothetical protein [K01113; EC 3.1.3.1]
* LEN_1780: phosphate transport system substrate-binding protein [K02040]
* LEN_1781: phosphate transport system substrate-binding protein [K02040]
* LEN_1792: OmpA/MotB domain-containing protein [K02040]
* LEN_0876: two-component system sensor histidine kinase [K07637; EC 2.7.13.3]
* phoP (LEN_0875): two-component system, OmpR family, response regulator PhoP [K07660]
* LEN_3189: sensor kinase RpeA [K07639; EC 2.7.13.3]
* LEN_3262: periplasmic protease [K04771; EC 3.4.21.107]
* creC (LEN_3334): two-component system, OmpR family, sensor histidine kinase CreC [K07641; EC 2.7.13.3]
* creB (LEN_3335): two-component system, OmpR family, catabolic regulation response regulator CreB [K07663]
* LEN_2609: multidrug efflux transporter MdtA [K07799]
* LEN_2623: multidrug efflux transporter MdtA [K07799]
* LEN_2673: multidrug efflux transporter MdtA [K07799]
* LEN_2608: RND superfamily protein [K07788]
* LEN_2622: RND transporter, HAE1/HME family, permease protein [K07788]
* LEN_2672: acriflavin resistance protein [K07788]
* LEN_2610: RND superfamily protein [K07789]
* LEN_2621: acriflavin resistance protein [K07789]
* LEN_2671: acriflavin resistance protein [K07789]
* cusS (LEN_3194): two-component system, OmpR family, heavy metal sensor histidine kinase CusS [K07644; EC 2.7.13.3]
* cusR (LEN_3195): two-component system, OmpR family, copper resistance phosphate regulon response regulator CusR [K07665]
* sig (LEN_1442): RNA polymerase sigma 28 factor, FliA/WhiG family [K02405]
* kdpD (LEN_1864): two-component system, OmpR family, sensor histidine kinase KdpD [K07646; EC 2.7.13.3]
* kdpE (LEN_1863): two-component system, OmpR family, KDP operon response regulator KdpE [K07667]
* kdpA (LEN_1867): K+-transporting ATPase ATPase A chain [K01546]
* kdpB (LEN_1866): K+-transporting ATPase ATPase B chain [K01547; EC 7.2.2.6]
* kdpC (LEN_1865): K+-transporting ATPase ATPase C chain [K01548]
* LEN_0500: two-component system, OmpR family, sensor histidine kinase TctE [K07649; EC 2.7.13.3]
* LEN_1174: two-component system, OmpR family, sensor histidine kinase TctE [K07649; EC 2.7.13.3]
* LEN_0499: two-component system, OmpR family, response regulator TctD [K07774]
* LEN_1175: two-component system, OmpR family, response regulator TctD [K07774]
* LEN_4651: cytochrome c oxidase assembly protein subunit 15 [K02259; EC 1.17.99.9]
* dnaA (LEN_0001): chromosomal replication initiator protein [K02313]
* LEN_4169: conserved hypothetical protein [K14205; EC 2.3.2.3]
* LEN_0625: D-alanyl-D-alanine dipeptidase [K08641; EC 3.4.13.22]
* LEN_3378: conserved hypothetical protein [K07260; EC 3.4.17.14]
* citE (LEN_4735): citrate lyase subunit beta/citryl-CoA lyase [K01644; EC 4.1.3.34]
* algZ (LEN_0665): two-component system, LytT family, sensor histidine kinase AlgZ [K08082; EC 2.7.13.3]
* LEN_3810: histidine kinase [K08082; EC 2.7.13.3]
* algR (LEN_0666): two-component system, LytT family, response regulator AlgR [K08083]
* LEN_4879: sodium transport system ATP-binding protein [K09697; EC 7.2.2.4]
* LEN_4880: ABC transporter permease [K09696]
* rcsB (LEN_2405): two-component system, NarL family, captular synthesis response regulator RcsB [K07687]
* LEN_0240: two-component system response regulator [K07689]
* uvrY (LEN_2081): two-component system, NarL family, invasion response regulator UvrY [K07689]
* LEN_4359: LuxR/UhpA family transcriptional regulator [K07689]
* LEN_1862: carbon storage regulator [K03563]
* rcsC (LEN_2406): two-component system, NarL family, capsular synthesis sensor histidine kinase RcsC [K07679; EC 2.7.13.3]
* LEN_4848: PAS/PAC sensor hybrid histidine kinase [K07679; EC 2.7.13.3]
* LEN_3837: beta-lactamase domain-containing protein [K01467; EC 3.5.2.6]
* LEN_1617: two-component system sensor histidine kinase [K07778; EC 2.7.13.3]
* desR (LEN_1618): two-component system, NarL family, response regulator DesR [K07693]
* LEN_0324: conserved hypothetical protein [K27078]
* LEN_0327: conserved hypothetical protein [K27078]
* LEN_0326: P pilus assembly protein chaperone PapD-like protein [K07346]
* LEN_0325: outer membrane usher protein FasD [K07347]
* LEN_4432: outer membrane usher protein mrkc precursor [K07347]
* glnD (LEN_1751): [protein-PII] uridylyltransferase [K00990; EC 2.7.7.59]
* glnK (LEN_4706): nitrogen regulatory protein P-II 2 [K04751]
* glnL (LEN_0406): two-component system, NtrC family, nitrogen regulation sensor histidine kinase GlnL [K07708; EC 2.7.13.3]
* glnG (LEN_0407): two-component system, NtrC family, nitrogen regulation response regulator GlnG [K07712]
* glnA (LEN_2141): glutamine synthetase [K01915; EC 6.3.1.2]
* LEN_4830: glutamine synthetase [K01915; EC 6.3.1.2]
* atoE (LEN_0279): short-chain fatty acids transporter [K02106]
* LEN_0412: acetyl-CoA C-acetyltransferase [K00626; EC 2.3.1.9]
* LEN_3032: acetyl-CoA C-acetyltransferase [K00626; EC 2.3.1.9]
* dctA (LEN_1396): aerobic C4-dicarboxylate transporter [K11103]
* pilS (LEN_1091): two-component system, NtrC family, sensor histidine kinase PilS [K02668; EC 2.7.13.3]
* pilR (LEN_1090): two-component system, NtrC family, response regulator PilR [K02667]
* rpoN (LEN_3725): RNA polymerase sigma-54 factor [K03092]
* LEN_1087: fimbrial protein EcpC [K02650]
* LEN_1088: fimbrial protein EcpC [K02650]
* LEN_1089: fimbrial protein EcpC [K02650]
* LEN_4493: fimbrial protein pilin [K02650]
* LEN_2151: methyl-accepting chemotaxis protein [K03406]
* LEN_1207: CheA signal transduction histidine kinase [K03407; EC 2.7.13.3]
* LEN_1208: conserved hypothetical protein [K03413]
* pilJ (LEN_1201): twitching motility protein PilJ [K02660]
* pilI (LEN_1200): twitching motility protein PilI [K02659]
* LEN_1202: PilL protein [K06596]
* pilG (LEN_1198): twitching motility two-component system response regulator PilG [K02657]
* LEN_1199: twitching motility two-component system response regulator PilH [K02658]
* LEN_2296: twitching motility two-component system response regulator PilH [K02658]
* LEN_1203: conserved hypothetical protein [K06597]
* LEN_1204: conserved hypothetical protein [K06598]
* wspC (LEN_3897): chemotaxis protein methyltransferase WspC [K13486]
* wspA (LEN_3895): methyl-accepting chemotaxis protein WspA [K13487]
* wspB (LEN_3896): conserved hypothetical protein [K13488]
* wspD (LEN_3898): chemotaxis-related protein WspD [K13489]
* wspE (LEN_3899): two-component system, chemotaxis family, sensor histidine kinase and response regulator WspE [K13490]
* wspF (LEN_3900): two-component system, chemotaxis family, response regulator WspF [K13491; EC 3.1.1.61]
* LEN_3901: two-component system, chemotaxis family, response regulator WspR [K11444; EC 2.7.7.65]
* fixJ (LEN_4810): DNA-binding response regulator [K14987]
* LEN_2758: sensory/regulatory protein RpfC [K10715; EC 2.7.13.3]
* LEN_2759: DSF-depemdent system protein RpfG [K13815]
* LEN_0595: Crp/Fnr family transcriptional regulator [K10914]
* crp (LEN_0938): CRP/FNR family transcriptional regulator, cyclic AMP receptor protein [K10914]
* LEN_1399: cAMP-binding protein [K10914]
* LEN_2757: DSF-depemdent system protein RpfF [K13816]
* regB (LEN_2682): two-component system, sensor histidine kinase RegB [K15011; EC 2.7.13.3]
* LEN_2847: periplasmic sensor signal transduction histidine kinase [K15011; EC 2.7.13.3]
* LEN_2683: two-component system, response regulator RegA [K15012]
* LEN_2846: response regulator receiver protein [K15012]
* LEN_4820: two-component system, response regulator RegA [K15012]
* petA (LEN_1527): ubiquinol-cytochrome c reductase iron-sulfur subunit [K00411; EC 7.1.1.8]
* petB (LEN_1528): ubiquinol-cytochrome c reductase cytochrome b subunit [K00412]
* petC (LEN_1529): ubiquinol-cytochrome c reductase cytochrome c1 subunit [K00413]
* LEN_1154: cytochrome c family protein [K08738]
* cydA (LEN_4302): cytochrome d ubiquinol oxidase subunit I [K00425; EC 7.1.1.7]
* LEN_4565: cytochrome d ubiquinol oxidase subunit I [K00425; EC 7.1.1.7]
* cydB (LEN_4301): cytochrome d ubiquinol oxidase subunit II [K00426; EC 7.1.1.7]
* LEN_4564: cytochrome d ubiquinol oxidase subunit II [K00426; EC 7.1.1.7]
* LEN_4300: conserved hypothetical protein [K00424; EC 7.1.1.7]
* LEN_4139: type I secretion outer membrane protein, TolC family [K12340]
* LEN_2776: polysaccharide export outer membrane protein [K01991]
* ptpB (LEN_2005): low molecular weight protein-tyrosine-phosphatase [K25307; EC 3.1.3.48]
* LEN_2777: phosphotyrosine protein phosphatase [K25307; EC 3.1.3.48]
* LEN_2778: tyrosine-protein kinase Etk/Wzc [K16692; EC 2.7.10.3]
* LEN_2779: conserved hypothetical protein [K01791; EC 5.1.3.14]
* LEN_2780: UDP-N-acetyl-D-mannosaminuronic acid dehydrogenase [K02472; EC 1.1.1.336]
* LEN_1176: endoglucanase [K01179; EC 3.2.1.4]
* LEN_1451: cellulase [K01179; EC 3.2.1.4]
* LEN_0401: two-component system sensor histidine kinase [K07165]
* LEN_2559: FecR protein [K07165]
* LEN_4214: FecR protein [K07165]
* LEN_4317: anti-FecI sigma factor, FecR [K07165]
* LEN_4332: transcriptional regulator [K07165]
